Organism: Vibrio thalassae. Proteins placed by automatic annotation (unreviewed entries).

Sub-pathway: menaquinol from 1,4-dihydroxy-2-naphthoate
Step 1 of 2: 1,4-dihydroxy-2-naphthoate polyprenyltransferase (EC 2.5.1.74). Genes: menA (VTH8203_03427, A0A240ENV3)
  an all-trans-polyprenyl diphosphate + 1,4-dihydroxy-2-naphthoate + H(+) = a 2-demethylmenaquinol + CO2 + diphosphate [RHEA:26478]
Step 2 of 2: demethylmenaquinone methyltransferase (EC 2.1.1.163); 2-methoxy-6-polyprenyl-1,4-benzoquinol methylase (EC 2.1.1.201). Genes: ubiE_1 (VTH8203_02712, A0A240EM60)
  a 2-demethylmenaquinol + S-adenosyl-L-methionine = a menaquinol + S-adenosyl-L-homocysteine + H(+) [RHEA:42640]
  a 2-methoxy-6-(all-trans-polyprenyl)benzene-1,4-diol + S-adenosyl-L-methionine = a 5-methoxy-2-methyl-3-(all-trans-polyprenyl)benzene-1,4-diol + S-adenosyl-L-homocysteine + H(+) [RHEA:28286]

Not placed at a step:
Member: o-succinylbenzoate synthase (EC 4.2.1.113). Genes: menC (VTH8203_01187, A0A240EFW2)
  (1R,6R)-6-hydroxy-2-succinyl-cyclohexa-2,4-diene-1-carboxylate = 2-succinylbenzoate + H2O [RHEA:10196]
Member: isochorismate synthase (EC 5.4.4.2). Genes: menF (VTH8203_01183, A0A240EH23)
  chorismate = isochorismate [RHEA:18985]
Member: 2-succinyl-5-enolpyruvyl-6-hydroxy-3-cyclohexene-1-carboxylic-acid synthase (EC 2.2.1.9). Genes: menD (VTH8203_01184, A0A240EFX1)
  isochorismate + 2-oxoglutarate + H(+) = 5-enolpyruvoyl-6-hydroxy-2-succinyl-cyclohex-3-ene-1-carboxylate + CO2 [RHEA:25593]
Member: 2-succinyl-6-hydroxy-2,4-cyclohexadiene-1-carboxylate synthase (EC 4.2.99.20). Genes: menH_1 (VTH8203_01185, A0A240EHX3)
  5-enolpyruvoyl-6-hydroxy-2-succinyl-cyclohex-3-ene-1-carboxylate = (1R,6R)-6-hydroxy-2-succinyl-cyclohexa-2,4-diene-1-carboxylate + pyruvate [RHEA:25597]
Member: 1,4-dihydroxy-2-naphthoyl-CoA synthase (EC 4.1.3.36). Genes: menB (VTH8203_01186, A0A240EG89)
  2-succinylbenzoyl-CoA + H(+) = 1,4-dihydroxy-2-naphthoyl-CoA + H2O [RHEA:26562]

Pathway: menaquinone biosynthesis (quinol/quinone metabolism) in Vibrio thalassae.
